Tetrahydrofolate interconversion in Cytobacillus dafuensis

Class: One-carbon metabolism. Proteins placed by automatic annotation (unreviewed entries).

Member: glycine hydroxymethyltransferase (EC 2.1.2.1). Genes: glyA (FSZ17_21990, A0A5B8Z9R1)
  (6R)-5,10-methylene-5,6,7,8-tetrahydrofolate + glycine + H2O = (6S)-5,6,7,8-tetrahydrofolate + L-serine [RHEA:15481]
Member: formate--tetrahydrofolate ligase (EC 6.3.4.3). Genes: fhs (FSZ17_14495, A0A5B8Z9T6)
  (6S)-5,6,7,8-tetrahydrofolate + formate + ATP = (6R)-10-formyltetrahydrofolate + ADP + phosphate [RHEA:20221]
Member: methylenetetrahydrofolate dehydrogenase (NADP(+)) (EC 1.5.1.5); methenyltetrahydrofolate cyclohydrolase (EC 3.5.4.9). Genes: folD (FSZ17_19515, A0A5B8Z8J2), folD (FSZ17_15705, A0A5B8ZAP0)
  (6R)-5,10-methylene-5,6,7,8-tetrahydrofolate + NADP(+) = (6R)-5,10-methenyltetrahydrofolate + NADPH [RHEA:22812]
  (6R)-5,10-methenyltetrahydrofolate + H2O = (6R)-10-formyltetrahydrofolate + H(+) [RHEA:23700]
Other members. Genes: FSZ17_11825 (A0A5B8Z4M2)
